EMBL GEMs Streptococcus marmotae HTS5: Glycolysis / Gluconeogenesis
Organism: Streptococcus marmotae HTS5
19 reactions and 24 genes.
The model file names no subsystems; reactions are grouped by the subsystem or pathway that their identifiers have in BiGG, VMH, KEGG or MetaCyc, so a group may be only a fragment of its pathway.

reaction | equation | compartment | EC | gene rule | PMID
Alcohol dehydrogenase (ethanol, NADP) | Ethanol + NADP+ ⇌ Acetaldehyde + H+ + NADPH | cytosol | 1.1.1.1, 1.1.1.184, 1.1.1.2 | WP_067085862.1 | -
Enolase | D-Glycerate 2-phosphate ⇌ H2O + Phosphoenolpyruvate | cytosol | 4.2.1.11 | WP_067085729.1 | -
Pyruvate kinase | ADP + H+ + Phosphoenolpyruvate → ATP + Pyruvate | cytosol | 2.7.1.40 | WP_067090711.1 | -
L-lactate dehydrogenase | L-Lactate + NAD+ ⇌ H+ + NADH + Pyruvate | cytosol | 1.1.1.27 | WP_067089876.1 | -
Glucose 6 phosphate isomerase | Beta D glucose 6 phosphate ⇌ D-Fructose 6-phosphate | cytosol | 5.3.1.9 | - | -
Phosphofructokinase | ATP + D-Fructose 6-phosphate → ADP + D-Fructose 1,6-bisphosphate + H+ | cytosol | 2.7.1.11 | WP_067090715.1 | -
Fructose-bisphosphate aldolase | D-Fructose 1,6-bisphosphate ⇌ Dihydroxyacetone phosphate + Glyceraldehyde 3-phosphate | cytosol | 4.1.2.13 | WP_067087018.1 or WP_067088302.1 | -
Triose-phosphate isomerase | Dihydroxyacetone phosphate ⇌ Glyceraldehyde 3-phosphate | cytosol | 5.3.1.1 | WP_067089212.1 | -
Glyceraldehyde-3-phosphate dehydrogenase | Glyceraldehyde 3-phosphate + NAD+ + Phosphate ⇌ 3-Phospho-D-glyceroyl phosphate + H+ + NADH | cytosol | 1.2.1.59 | WP_067087694.1 | -
Phosphoglycerate kinase | 3-Phospho-D-glycerate + ATP ⇌ 3-Phospho-D-glyceroyl phosphate + ADP | cytosol | 2.7.2.3 | WP_067087696.1 | -
Glucose-6-phosphate isomerase | D-Glucose 6-phosphate ⇌ D-Fructose 6-phosphate | cytosol | 5.3.1.9 | WP_067087206.1 | -
Phosphoglycerate mutase | D-Glycerate 2-phosphate ⇌ 3-Phospho-D-glycerate | cytosol | 5.4.2.12 | WP_067086168.1 or WP_067086742.1 or WP_067090122.1 | -
Glucose-6-phosphate phosphatase | D-Glucose 6-phosphate + H2O → D-Glucose + Phosphate | cytosol | 3.1.3.9 | WP_067087957.1 | -
Hexokinase (D-glucose:ATP) | ATP + D-Glucose → ADP + D-Glucose 6-phosphate + H+ | cytosol | 2.7.1.2 | WP_067088027.1 or WP_067089767.1 | -
1,4-alpha-glucan branching enzyme (glycogen -> bglycogen) | Glycogen → Branching glycogen | cytosol | 2.4.1.18 | - | -
Glycogen phosphorylase | Branching glycogen + Phosphate → D-Glucose 1-phosphate | cytosol | 2.4.1.1 | WP_067088238.1 or WP_067091000.1 | -
Glucose-1-phosphate adenylyltransferase | ATP + D-Glucose 1-phosphate + H+ → ADPglucose + Diphosphate | cytosol | 2.7.7.27 | WP_067087161.1 or WP_067089540.1 or WP_067089543.1 | -
Glycogen synthase (ADPGlc) | ADPglucose → ADP + Glycogen + H+ | cytosol | 2.4.1.21 | WP_067089536.1 or WP_082815625.1 | -
Glycogen phosphorylase | Glycogen + Phosphate → D-Glucose 1-phosphate | cytosol | - | WP_067088238.1 or WP_067091000.1 | -